MapMan bin: Vesicle trafficking > ER export trafficking > Coat protein II (COPII) coatomer machinery > coat protein complex > Sec23/24 cargo adaptor subcomplex > component Sec24
Species: Triticum dicoccoides
Database: MapMan bin assignment (PLAZA 5.0)
Identifier: 22.1.1.1.3.2
Parent bin: Vesicle trafficking > ER export trafficking > Coat protein II (COPII) coatomer machinery > coat protein complex > Sec23/24 cargo adaptor subcomplex

Genes assigned to this bin (6):
- TRIDC2BG001200
- LOC119286355 (protein transport protein Sec24-like CEF)
- LOC119295359 (protein transport protein Sec24-like CEF)
- LOC119300674 (protein transport protein Sec24-like CEF)
- TRIDC5BG019900
- LOC119352689 (protein transport protein Sec24-like At3g07100)
